Nitrogen metabolism - Dickeya solani IPO 2222
KEGG pathway dso00910
Organism: Dickeya solani IPO 2222 (Prokaryotes > Bacteria > Enterobacteria > Dickeya)
Projected from a reference pathway through KEGG orthologs, so not all of it need apply to this organism.
Class: Metabolism > Energy metabolism

Assimilatory nitrate reduction, nitrate => ammonia (module M00531, complete in this genome)
Step 1: Nitrate <=> Nitrite. Nitrite + Acceptor + H2O <=> Nitrate + Reduced acceptor (R00798, EC 1.7.99.-). Catalysed by nitrate reductase / nitrite oxidoreductase, alpha subunit: narZ (A4U42_20905); nitrate reductase / nitrite oxidoreductase, beta subunit: narH (A4U42_20900); assimilatory nitrate reductase catalytic subunit: A4U42_01675; nitrate reductase gamma subunit: narI (A4U42_20890).
Step 2: Nitrite => Ammonia. Ammonia + 3 NAD+ + 2 H2O <=> Nitrite + 3 NADH + 3 H+ (R00787, EC 1.7.1.4). Catalysed by nitrite reductase [NAD(P)H]: A4U42_01680. Alternatively: Ammonia + 3 NADP+ + 2 H2O <=> Nitrite + 3 NADPH + 3 H+ (R00789, EC 1.7.1.4). Catalysed by nitrite reductase [NAD(P)H]: A4U42_01680.

Further reactions
  Nitrogen => Ammonia. 16 ATP + Nitrogen + 8 Reduced ferredoxin + 8 H+ + 16 H2O <=> 16 Orthophosphate + 16 ADP + 8 Oxidized ferredoxin + 2 Ammonia + Hydrogen (R05185, EC 1.18.6.1). Catalysed by nitrogenase molybdenum-iron protein alpha chain: A4U42_06355; nitrogenase iron protein NifH: nifH (A4U42_06360); nitrogenase molybdenum-iron protein beta chain: A4U42_06350.
  Nitrate => Nitrite. Nitrate + Hydroquinone <=> Nitrite + Quinone + H2O (R09497, EC 1.7.5.1). Catalysed by nitrate reductase / nitrite oxidoreductase, alpha subunit: narZ; nitrate reductase / nitrite oxidoreductase, beta subunit: narH; nitrate reductase gamma subunit: narI.
  Ammonia => L-Glutamine. ATP + L-Glutamate + Ammonia <=> ADP + Orthophosphate + L-Glutamine (R00253, EC 6.3.1.2). Catalysed by glutamine synthetase: glnA (A4U42_08655).
  L-Glutamate <=> Ammonia. L-Glutamate + NAD+ + H2O <=> 2-Oxoglutarate + Ammonia + NADH + H+ (R00243, EC 1.4.1.3). Catalysed by glutamate dehydrogenase (NAD(P)+): A4U42_02460.
  L-Glutamate <=> Ammonia. L-Glutamate + NADP+ + H2O <=> 2-Oxoglutarate + Ammonia + NADPH + H+ (R00248, EC 1.4.1.13, 1.4.1.3). Catalysed by glutamate dehydrogenase (NAD(P)+): A4U42_02460; glutamate synthase (NADPH) large chain: gltB (A4U42_10780); glutamate synthase (NADPH) small chain: A4U42_10775.
  L-Glutamine => L-Glutamate. 2 L-Glutamate + NADP+ <=> L-Glutamine + 2-Oxoglutarate + NADPH + H+ (R00114, EC 1.4.1.13). Catalysed by glutamate synthase (NADPH) large chain: gltB; glutamate synthase (NADPH) small chain: A4U42_10775.
  CO2 => HCO3-. HCO3- + H+ <=> CO2 + H2O (R10092, EC 4.2.1.1). Catalysed by carbonic anhydrase: A4U42_03610.
  Hydroxylamine => Ammonia. Ammonia + NAD+ + H2O <=> Hydroxylamine + NADH + H+ (R00143, EC 1.7.99.1). Catalysed by hydroxylamine reductase: A4U42_18480.
  Nitrile => Ammonia. Nitrile + 2 H2O <=> Carboxylate + Ammonia (R00540, EC 3.5.5.1). Catalysed by nitrilase: A4U42_18890.

Other genes on the map
  A4U42_20920: nitrate/nitrite transporter NarK [K02575]
  A4U42_01695: nitrate/bicarbonate ABC transporter substrate-binding protein [K15576]
  A4U42_01690: nitrate ABC transporter, permease protein [K15577]
  A4U42_01685: nitrate ABC transporter ATP-binding protein [K15578; EC 7.3.2.4]

Modules complete in this genome
  Assimilatory nitrate reduction, nitrate => ammonia (M00531)
  Nitrogen fixation, nitrogen => ammonia (M00175)
